Organism: Epichloe festucae Fl1. Proteins placed by automatic annotation (unreviewed entries).

Member: diacylglycerol O-acyltransferase (EC 2.3.1.20). Genes: C2857_001117 (A0A7S9KRF8)
  an acyl-CoA + a 1,2-diacyl-sn-glycerol = a triacyl-sn-glycerol + CoA [RHEA:10868]

Pathway: triacylglycerol biosynthesis (glycerolipid metabolism) in Epichloe festucae Fl1.
